A KEGG organism pathway
Organism: Dermabacter hominis (Prokaryotes > Bacteria > Actinomycetota > Dermabacter)
The steps and any description are KEGG's general ones. This genome's genes are matched to them by orthology.

[Reaction sequence 1]
1) 5-(2-Hydroxyethyl)-4-methylthiazole => 4-Methyl-5-(2-phosphooxyethyl)thiazole. ATP + 5-(2-Hydroxyethyl)-4-methylthiazole <=> ADP + 4-Methyl-5-(2-phosphooxyethyl)thiazole (R04448, EC 2.7.1.50). Catalysed by hydroxyethylthiazole kinase: thiM (CYJ49_004300).
2) New starting compound: 4-Amino-5-hydroxymethyl-2-methylpyrimidine => 4-Amino-2-methyl-5-(phosphooxymethyl)pyrimidine. ATP + 4-Amino-5-hydroxymethyl-2-methylpyrimidine <=> ADP + 4-Amino-2-methyl-5-(phosphooxymethyl)pyrimidine (R03471, EC 2.7.1.49). Catalysed by hydroxymethylpyrimidine/phosphomethylpyrimidine kinase: thiD (CYJ49_004290).
3) 4-Amino-2-methyl-5-(phosphooxymethyl)pyrimidine => 4-Amino-5-hydroxymethyl-2-methylpyrimidine diphosphate. ATP + 4-Amino-2-methyl-5-(phosphooxymethyl)pyrimidine <=> ADP + 4-Amino-5-hydroxymethyl-2-methylpyrimidine diphosphate (R04509, EC 2.7.4.7). Catalysed by hydroxymethylpyrimidine/phosphomethylpyrimidine kinase: thiD.
4) 4-Amino-5-hydroxymethyl-2-methylpyrimidine diphosphate + 4-Methyl-5-(2-phosphooxyethyl)thiazole => Thiamin monophosphate. 4-Amino-5-hydroxymethyl-2-methylpyrimidine diphosphate + 4-Methyl-5-(2-phosphooxyethyl)thiazole <=> Diphosphate + Thiamin monophosphate (R03223, EC 2.5.1.3). Catalysed by thiamine-phosphate pyrophosphorylase: thiE (CYJ49_004295).

[Reaction sequence 2 (genes listed for only part of it)]
1) Glycine + NAD+ => ADP-5-ethyl-4-methylthiazole-2-carboxylate. Reaction R12026. No gene is listed for this step.
2) ADP-5-ethyl-4-methylthiazole-2-carboxylate => 2-(2-Carboxy-4-methylthiazol-5-yl)ethyl phosphate. Reaction R10711. No gene is listed for this step.
3) New starting compound: Aminoimidazole ribotide => 4-Amino-2-methyl-5-(phosphooxymethyl)pyrimidine. Reaction R03472. No gene is listed for this step.
4) 4-Amino-2-methyl-5-(phosphooxymethyl)pyrimidine => 4-Amino-5-hydroxymethyl-2-methylpyrimidine diphosphate. Reaction R04509 (thiD), as in step 3 of reaction sequence 1.
5) 4-Amino-5-hydroxymethyl-2-methylpyrimidine diphosphate + 2-(2-Carboxy-4-methylthiazol-5-yl)ethyl phosphate => Thiamin monophosphate. 4-Amino-5-hydroxymethyl-2-methylpyrimidine diphosphate + 2-(2-Carboxy-4-methylthiazol-5-yl)ethyl phosphate <=> Thiamin monophosphate + Diphosphate + CO2 (R10712, EC 2.5.1.3). Catalysed by thiamine-phosphate pyrophosphorylase: thiE.
6) Thiamin monophosphate => Thiamin diphosphate. ATP + Thiamin monophosphate <=> ADP + Thiamin diphosphate (R00617, EC 2.7.4.16). Catalysed by thiamine-monophosphate kinase: thiL (CYJ49_010085).

[Further reactions]
- Thiamin monophosphate => Thiamine. Thiamin monophosphate + H2O <=> Thiamine + Orthophosphate (R02135, EC 3.1.3.100). Catalysed by ribosome biogenesis GTPase / thiamine phosphate phosphatase: rsgA (CYJ49_009585).
- Thiamin diphosphate => Thiamin monophosphate. Thiamin diphosphate + H2O <=> Thiamin monophosphate + Orthophosphate (R00615, EC 3.6.1.-). Catalysed by ribosome biogenesis GTPase / thiamine phosphate phosphatase: rsgA.
- Thiamin diphosphate => Thiamin triphosphate. Thiamin diphosphate + ADP <=> Thiamin triphosphate + AMP (R11319, EC 2.7.4.3). Catalysed by adenylate kinase: CYJ49_003260.
- Thiamine => 4-Amino-5-hydroxymethyl-2-methylpyrimidine + 5-(2-Hydroxyethyl)-4-methylthiazole. Thiamine + H2O <=> 4-Amino-5-hydroxymethyl-2-methylpyrimidine + 5-(2-Hydroxyethyl)-4-methylthiazole + H+ (R02133, EC 3.5.99.2). Catalysed by thiaminase (transcriptional activator TenA): CYJ49_004285.
- 4-Amino-5-aminomethyl-2-methylpyrimidine => 4-Amino-5-hydroxymethyl-2-methylpyrimidine. 4-Amino-5-aminomethyl-2-methylpyrimidine + H2O <=> 4-Amino-5-hydroxymethyl-2-methylpyrimidine + Ammonia (R09993, EC 3.5.99.2). Catalysed by thiaminase (transcriptional activator TenA): CYJ49_004285.
- [Enzyme]-cysteine + L-Cysteine => [Enzyme]-S-sulfanylcysteine. [Enzyme]-cysteine + L-Cysteine <=> [Enzyme]-S-sulfanylcysteine + L-Alanine (R07460, EC 2.8.1.7). Catalysed by cysteine desulfurase: CYJ49_009840.

This pathway is Thiamine metabolism - Dermabacter hominis.
KEGG pathway dhm00730
Class: Metabolism > Metabolism of cofactors and vitamins

[Modules complete in this genome]
- Thiamine salvage pathway, HMP/HET => TMP (M00899)
